Organism: Saccharopolyspora rhizosphaerae. Proteins placed by automatic annotation (unreviewed entries).

Sub-pathway: sirohydrochlorin from precorrin-2
Step 1 of 1: precorrin-2 dehydrogenase (EC 1.3.1.76). Genes: cobA (EIL87_13930, A0A426JSK0)
  precorrin-2 + NAD(+) = sirohydrochlorin + NADH + 2 H(+) [RHEA:15613]

Pathway: siroheme biosynthesis (porphyrin-containing compound metabolism) in Saccharopolyspora rhizosphaerae.
